Coenzyme metabolism > chlorophyll metabolism > chlorophyll biosynthesis > divinyl chlorophyllide-a 8-vinyl-reductase (DVR)
Musa acuminata, MapMan bin assignment (PLAZA 5.0)

Identifier: 7.13.1.7
Parent bin: Coenzyme metabolism > chlorophyll metabolism > chlorophyll biosynthesis

Genes assigned to this bin (1):
- Ma08_g22710
